A KEGG organism pathway
Organism: Psychromicrobium lacuslunae (Prokaryotes > Bacteria > Actinomycetota > Psychromicrobium)
Projected from a reference pathway through KEGG orthologs, so not all of it need apply to this organism.

Reactions:
D-Glucose 1-phosphate <=> D-Glucose 6-phosphate (R08639, EC 5.4.2.2). Catalysed by phosphoglucomutase: UM93_14090.
D-Glucose 6-phosphate <=> 1D-myo-Inositol 3-phosphate (R07324, EC 5.5.1.4). Catalysed by myo-inositol-1-phosphate synthase: UM93_09335.
1D-myo-Inositol 3-phosphate => myo-Inositol. 1D-myo-Inositol 3-phosphate + H2O <=> myo-Inositol + Orthophosphate (R01187, EC 3.1.3.25). Catalysed by myo-inositol-1(or 4)-monophosphatase: UM93_00980, UM93_16465.
myo-Inositol => 2,4,6/3,5-Pentahydroxycyclohexanone. myo-Inositol + NAD+ <=> 2,4,6/3,5-Pentahydroxycyclohexanone + NADH + H+ (R01183, EC 1.1.1.18). Catalysed by myo-inositol 2-dehydrogenase / D-chiro-inositol 1-dehydrogenase: UM93_16555, UM93_16525.
D-Glucose => D-Glucose 6-phosphate. ATP + D-Glucose <=> ADP + D-Glucose 6-phosphate (R00299, EC 2.7.1.2). Catalysed by glucokinase: UM93_02760.

This pathway is Streptomycin biosynthesis - Psychromicrobium lacuslunae.
KEGG pathway ari00521
Class: Metabolism > Biosynthesis of other secondary metabolites

Streptomycin is an aminocyclitol-aminoglycoside antibiotic produced by Streptomyces griseus. Streptomycin consists of aminocyclitol (streptidine), 6-deoxyhexose (streptose), and N-methyl-L-glucosamine moieties, which are formed by independent biosynthetic pathways. All of the moieties are derived from D-glucose. The streptidine moiety is synthesized via myo-inositol, which is then oxidized at C-1 and transaminated to give scyllo-inosamine. After phosphorylation, the compound is transamidinated by arginine. The same procedure is repeated at the C-3 position. The streptose moiety is made from D-glucose via a dTDP-glucose pathway. The exact biosynthetic route for the N-methyl-L-glucosamine moiety is unknown, though the biosynthetic gene cluster have been proposed.
